Virion - Human immunodeficiency virus - Chlorocebus sabaeus (green monkey)
KEGG pathway csab03260
Organism: Chlorocebus sabaeus (green monkey) (Eukaryotes > Animals > Mammals > Primates)
Derived from the reference map by orthology, which does not show that the pathway is active here.
Class: Genetic Information Processing > Information processing in viruses

## Genes
  CD4 (103218480): CD4 molecule [K06454]
  CCR5 (103227535): C-C motif chemokine receptor 5 [K04180]
  CXCR4 (103216995): C-X-C motif chemokine receptor 4 [K04189]
  CD209 (103233813): CD209 molecule [K06563]
